Pathway: Phosphatidylinositol signaling system - Indicator indicator (greater honeyguide)
KEGG pathway iin04070
Organism: Indicator indicator (greater honeyguide) (Eukaryotes > Animals > Birds > other Telluraves)
Derived from the reference map by orthology, which does not show that the pathway is active here.
Only part of this genome's gene assignments is listed here.
Class: Environmental Information Processing > Signal transduction

Reactions
1D-myo-Inositol 3-phosphate => myo-Inositol. 1D-myo-Inositol 3-phosphate + H2O <=> myo-Inositol + Orthophosphate (R01187, EC 3.1.3.25). Catalysed by myo-inositol-1(or 4)-monophosphatase: IMPA2 (128967595), IMPA1 (128970205).
1-Phosphatidyl-D-myo-inositol => 1,2-Diacyl-sn-glycerol + Inositol 1-phosphate. 1-Phosphatidyl-D-myo-inositol + H2O <=> Inositol 1-phosphate + 1,2-Diacyl-sn-glycerol (R03332, EC 3.1.4.11). Catalysed by phosphatidylinositol phospholipase C, gamma-1: 128970439, PLCG1 (128974977); phosphatidylinositol phospholipase C, delta: PLCD4 (128967054), PLCD1 (128973777), PLCD3 (128978540); phosphatidylinositol phospholipase C, beta: PLCB1 (128969111), PLCB4 (128969134), PLCB2 (128974071); phosphatidylinositol phospholipase C, gamma-2: PLCG2 (128973293).
Inositol 1-phosphate => myo-Inositol. Inositol 1-phosphate + H2O <=> myo-Inositol + Orthophosphate (R01185, EC 3.1.3.25). Catalysed by myo-inositol-1(or 4)-monophosphatase: IMPA2, IMPA1.
1,2-Diacyl-sn-glycerol => Phosphatidate. ATP + 1,2-Diacyl-sn-glycerol <=> ADP + Phosphatidate (R02240, EC 2.7.1.107). Catalysed by diacylglycerol kinase (ATP): DGKB (128970131), DGKD (128970855), 128970942, DGKI (128971493), 128972436, DGKH (128974680), DGKE (128976494), DGKQ (128979433), DGKZ (128981341).
1-Phosphatidyl-D-myo-inositol => 1-Phosphatidyl-1D-myo-inositol 4-phosphate. ATP + 1-Phosphatidyl-D-myo-inositol <=> ADP + 1-Phosphatidyl-1D-myo-inositol 4-phosphate (R03361, EC 2.7.1.67). Catalysed by phosphatidylinositol 4-kinase A: PI4KA (128975710); phosphatidylinositol 4-kinase B: PI4KB (128978971).
1-Phosphatidyl-1D-myo-inositol 4-phosphate => 1-Phosphatidyl-D-myo-inositol 4,5-bisphosphate. ATP + 1-Phosphatidyl-1D-myo-inositol 4-phosphate <=> ADP + 1-Phosphatidyl-D-myo-inositol 4,5-bisphosphate (R03469, EC 2.7.1.68). Catalysed by 1-phosphatidylinositol-4-phosphate 5-kinase: PIP5K1C (128978232), PIP5K1B (128979368).
1-Phosphatidyl-D-myo-inositol 4,5-bisphosphate => D-myo-Inositol 1,4,5-trisphosphate + 1,2-Diacyl-sn-glycerol. 1-Phosphatidyl-D-myo-inositol 4,5-bisphosphate + H2O <=> D-myo-Inositol 1,4,5-trisphosphate + 1,2-Diacyl-sn-glycerol (R03435, EC 3.1.4.11). Catalysed by phosphatidylinositol phospholipase C, gamma-1: 128970439, PLCG1; phosphatidylinositol phospholipase C, delta: PLCD4, PLCD1, PLCD3; phosphatidylinositol phospholipase C, beta: PLCB1, PLCB4, PLCB2; phosphatidylinositol phospholipase C, gamma-2: PLCG2.
myo-Inositol 4-phosphate => myo-Inositol. myo-Inositol 4-phosphate + H2O <=> myo-Inositol + Orthophosphate (R01186, EC 3.1.3.25). Catalysed by myo-inositol-1(or 4)-monophosphatase: IMPA2, IMPA1.
D-myo-Inositol 1,4,5-trisphosphate => 1D-myo-Inositol 1,3,4,5-tetrakisphosphate. ATP + D-myo-Inositol 1,4,5-trisphosphate <=> ADP + 1D-myo-Inositol 1,3,4,5-tetrakisphosphate (R03433, EC 2.7.1.127). Catalysed by 1D-myo-inositol-triphosphate 3-kinase: ITPKB (128975748), ITPKA (128981325).
1D-myo-Inositol 1,3,4-trisphosphate => 1D-myo-Inositol 1,3,4,6-tetrakisphosphate. ATP + 1D-myo-Inositol 1,3,4-trisphosphate <=> ADP + 1D-myo-Inositol 1,3,4,6-tetrakisphosphate (R03429, EC 2.7.1.159). Catalysed by inositol-1,3,4-trisphosphate 5/6-kinase / inositol-tetrakisphosphate 1-kinase: ITPK1 (128966830).
1D-myo-Inositol 1,3,4,6-tetrakisphosphate => 1D-myo-Inositol 1,3,4,5,6-pentakisphosphate. ATP + 1D-myo-Inositol 1,3,4,6-tetrakisphosphate <=> ADP + 1D-myo-Inositol 1,3,4,5,6-pentakisphosphate (R03478, EC 2.7.1.140). Catalysed by inositol-polyphosphate multikinase: IPMK (128967942).
1D-myo-Inositol 1,3,4,5,6-pentakisphosphate => Phytic acid. Phytic acid + ADP <=> 1D-myo-Inositol 1,3,4,5,6-pentakisphosphate + ATP (R05202, EC 2.7.1.158). Catalysed by inositol-pentakisphosphate 2-kinase: IPPK (128971770).
Phytic acid => 1-Diphosinositol pentakisphosphate. ATP + Phytic acid <=> ADP + 1-Diphosinositol pentakisphosphate (R05799, EC 2.7.4.24). Catalysed by inositol-hexakisphosphate/diphosphoinositol-pentakisphosphate 1-kinase: PPIP5K1 (128972194), PPIP5K2 (128979292).
1-Diphosinositol pentakisphosphate => 1D-myo-Inositol 1,5-bis(diphosphate) 2,3,4,6-tetrakisphosphate. ATP + 1-Diphosinositol pentakisphosphate <=> ADP + 1D-myo-Inositol 1,5-bis(diphosphate) 2,3,4,6-tetrakisphosphate (R10548, EC 2.7.4.21). Catalysed by inositol-hexakisphosphate 5-kinase: IP6K1 (128971570), IP6K2 (128971592).
Phytic acid => 5-PP-InsP5. ATP + Phytic acid <=> ADP + 5-PP-InsP5 (R09087, EC 2.7.4.21). Catalysed by inositol-hexakisphosphate 5-kinase: IP6K1, IP6K2.
5-PP-InsP5 => 1D-myo-Inositol 1,5-bis(diphosphate) 2,3,4,6-tetrakisphosphate. ATP + 5-PP-InsP5 <=> ADP + 1D-myo-Inositol 1,5-bis(diphosphate) 2,3,4,6-tetrakisphosphate (R08964, EC 2.7.4.24). Catalysed by inositol-hexakisphosphate/diphosphoinositol-pentakisphosphate 1-kinase: PPIP5K1, PPIP5K2.
1D-myo-Inositol 1,3,4-trisphosphate => D-myo-Inositol 1,3-bisphosphate. 1D-myo-Inositol 1,3,4-trisphosphate + H2O <=> D-myo-Inositol 1,3-bisphosphate + Orthophosphate (R10950, EC 3.1.3.66). Catalysed by inositol polyphosphate-4-phosphatase: INPP4A (128971399), INPP4B (128975508).
D-myo-Inositol 1,3-bisphosphate => Inositol 1-phosphate. D-myo-Inositol 1,3-bisphosphate + H2O <=> Inositol 1-phosphate + Orthophosphate (R03330, EC 3.1.3.64). Catalysed by myotubularin: MTM1 (128972703).
1D-myo-Inositol 1,3,4,5-tetrakisphosphate => 1D-myo-Inositol 1,3,4,5,6-pentakisphosphate. ATP + 1D-myo-Inositol 1,3,4,5-tetrakisphosphate <=> ADP + 1D-myo-Inositol 1,3,4,5,6-pentakisphosphate (R10953, EC 2.7.1.151). Catalysed by inositol-polyphosphate multikinase: IPMK.
D-myo-Inositol 1,4,5-trisphosphate => 1D-myo-Inositol 1,4,5,6-tetrakisphosphate. ATP + D-myo-Inositol 1,4,5-trisphosphate <=> ADP + 1D-myo-Inositol 1,4,5,6-tetrakisphosphate (R05800, EC 2.7.1.151). Catalysed by inositol-polyphosphate multikinase: IPMK.
1D-myo-Inositol 1,4,5,6-tetrakisphosphate => 1D-myo-Inositol 1,3,4,5,6-pentakisphosphate. ATP + 1D-myo-Inositol 1,4,5,6-tetrakisphosphate <=> ADP + 1D-myo-Inositol 1,3,4,5,6-pentakisphosphate (R05801, EC 2.7.1.151). Catalysed by inositol-polyphosphate multikinase: IPMK.
1-Phosphatidyl-D-myo-inositol 4,5-bisphosphate => 1-Phosphatidyl-1D-myo-inositol 4-phosphate. 1-Phosphatidyl-D-myo-inositol 4,5-bisphosphate + H2O <=> 1-Phosphatidyl-1D-myo-inositol 4-phosphate + Orthophosphate (R04404, EC 3.1.3.36). Catalysed by inositol polyphosphate 5-phosphatase INPP5B/F: OCRL (128972677), INPP5B (128977658); inositol polyphosphate 5-phosphatase INPP5E: INPP5E (128976288); synaptojanin: SYNJ1 (128973184), SYNJ2 (128976540).
1-Phosphatidyl-1D-myo-inositol 4-phosphate => 1-Phosphatidyl-1D-myo-inositol 3,4-bisphosphate. ATP + 1-Phosphatidyl-1D-myo-inositol 4-phosphate <=> ADP + 1-Phosphatidyl-1D-myo-inositol 3,4-bisphosphate (R05795, EC 2.7.1.154). Catalysed by phosphatidylinositol-4-phosphate 3-kinase: PIK3C2G (128971239), PIK3C2A (128974099); phosphoinositide-3-kinase regulatory subunit alpha/beta/delta: PIK3R3 (128969723), PIK3R2 (128978213), PIK3R1 (128979761).
1-Phosphatidyl-1D-myo-inositol 3,4-bisphosphate => 1-Phosphatidyl-1D-myo-inositol 3-phosphate. D-myo-Inositol 3,4-bisphosphate + H2O <=> 1D-myo-Inositol 3-phosphate + Orthophosphate (R04372, EC 3.1.3.66). Catalysed by inositol polyphosphate-4-phosphatase: INPP4A, INPP4B.
1-Phosphatidyl-1D-myo-inositol 3-phosphate => 1-Phosphatidyl-D-myo-inositol. 1-Phosphatidyl-1D-myo-inositol 3-phosphate + H2O <=> 1-Phosphatidyl-D-myo-inositol + Orthophosphate (R03363, EC 3.1.3.64). Catalysed by myotubularin: MTM1.
1-Phosphatidyl-D-myo-inositol => 1-Phosphatidyl-1D-myo-inositol 3-phosphate. ATP + 1-Phosphatidyl-D-myo-inositol <=> ADP + 1-Phosphatidyl-1D-myo-inositol 3-phosphate (R03362, EC 2.7.1.137, 2.7.1.154). Catalysed by phosphatidylinositol 3-kinase: PIK3C3 (128979947); phosphatidylinositol-4-phosphate 3-kinase: PIK3C2G, PIK3C2A; phosphoinositide-3-kinase regulatory subunit alpha/beta/delta: PIK3R3, PIK3R2, PIK3R1.
1-Phosphatidyl-1D-myo-inositol 3-phosphate => 1-Phosphatidyl-1D-myo-inositol 3,5-bisphosphate. ATP + 1-Phosphatidyl-1D-myo-inositol 3-phosphate <=> ADP + 1-Phosphatidyl-1D-myo-inositol 3,5-bisphosphate (R05802, EC 2.7.1.150). Catalysed by 1-phosphatidylinositol-3-phosphate 5-kinase: PIKFYVE (128967334).
1-Phosphatidyl-1D-myo-inositol 3,5-bisphosphate => 1-Phosphatidyl-1D-myo-inositol 5-phosphate. 1-Phosphatidyl-1D-myo-inositol 3,5-bisphosphate + H2O <=> 1-Phosphatidyl-1D-myo-inositol 5-phosphate + Orthophosphate (R10928, EC 3.1.3.95). Catalysed by myotubularin: MTM1; myotubularin-related protein 1/2: MTMR2 (128970456), MTMR1 (128972716); myotubularin-related protein 3/4: MTMR3 (128975819), MTMR4 (128976802); myotubularin-related protein 14: MTMR14 (128971922).
1-Phosphatidyl-1D-myo-inositol 5-phosphate => 1-Phosphatidyl-D-myo-inositol 4,5-bisphosphate. ATP + 1-Phosphatidyl-1D-myo-inositol 5-phosphate <=> ADP + 1-Phosphatidyl-D-myo-inositol 4,5-bisphosphate (R05803, EC 2.7.1.149). Catalysed by 1-phosphatidylinositol-5-phosphate 4-kinase: PIP4K2A (128973674).
1-Phosphatidyl-D-myo-inositol 4,5-bisphosphate => Phosphatidylinositol-3,4,5-trisphosphate. ATP + 1-Phosphatidyl-D-myo-inositol 4,5-bisphosphate <=> ADP + Phosphatidylinositol-3,4,5-trisphosphate (R04545, EC 2.7.1.153). Catalysed by phosphatidylinositol-4,5-bisphosphate 3-kinase catalytic subunit alpha/beta/delta: PIK3CB (128970641), PIK3CA (128970935), PIK3CD (128977418); phosphoinositide-3-kinase regulatory subunit alpha/beta/delta: PIK3R3, PIK3R2, PIK3R1.
1-Phosphatidyl-D-myo-inositol 4,5-bisphosphate => 1-Phosphatidyl-1D-myo-inositol 5-phosphate. 1-Phosphatidyl-D-myo-inositol 4,5-bisphosphate + H2O <=> 1-Phosphatidyl-1D-myo-inositol 5-phosphate + Orthophosphate (R08981, EC 3.1.3.78). Catalysed by phosphatidylinositol-4,5-bisphosphate 4-phosphatase: PIP4P2 (128970393).
Phosphatidylinositol-3,4,5-trisphosphate => 1-Phosphatidyl-1D-myo-inositol 3,4-bisphosphate. Phosphatidylinositol-3,4,5-trisphosphate + H2O <=> 1-Phosphatidyl-1D-myo-inositol 3,4-bisphosphate + Orthophosphate (R09827, EC 3.1.3.36, 3.1.3.86). Catalysed by inositol polyphosphate 5-phosphatase INPP5B/F: OCRL, INPP5B; phosphatidylinositol-3,4,5-trisphosphate 5-phosphatase 1: INPP5D (128970586); phosphatidylinositol-3,4,5-trisphosphate 5-phosphatase 2: INPPL1 (128972726); inositol polyphosphate 5-phosphatase INPP5E: INPP5E; synaptojanin: SYNJ1, SYNJ2.
1-Phosphatidyl-1D-myo-inositol 3,4-bisphosphate => 1-Phosphatidyl-1D-myo-inositol 4-phosphate. 1-Phosphatidyl-1D-myo-inositol 3,4-bisphosphate + H2O <=> 1-Phosphatidyl-1D-myo-inositol 4-phosphate + Orthophosphate (R06875, EC 3.1.3.64). Catalysed by myotubularin: MTM1.
1-Phosphatidyl-1D-myo-inositol 4-phosphate => 1,2-Diacyl-sn-glycerol + 1D-myo-Inositol 1,4-bisphosphate. 1-Phosphatidyl-1D-myo-inositol 4-phosphate + H2O <=> 1D-myo-Inositol 1,4-bisphosphate + 1,2-Diacyl-sn-glycerol (R10952, EC 3.1.4.11). Catalysed by phosphatidylinositol phospholipase C, gamma-1: 128970439, PLCG1; phosphatidylinositol phospholipase C, delta: PLCD4, PLCD1, PLCD3; phosphatidylinositol phospholipase C, beta: PLCB1, PLCB4, PLCB2; phosphatidylinositol phospholipase C, gamma-2: PLCG2.
1-Phosphatidyl-1D-myo-inositol 4-phosphate => 1-Phosphatidyl-D-myo-inositol. 1-Phosphatidyl-1D-myo-inositol 4-phosphate + H2O <=> 1-Phosphatidyl-D-myo-inositol + Orthophosphate (R11680, EC 3.1.3.-). Catalysed by phosphatidylinositol 4-phosphatase: SACM1L (128969785); phosphatidylinositol 4-phosphatase: INPP5F (128968356).
1-Phosphatidyl-D-myo-inositol => 1-Phosphatidyl-1D-myo-inositol 5-phosphate. ATP + 1-Phosphatidyl-D-myo-inositol <=> ADP + 1-Phosphatidyl-1D-myo-inositol 5-phosphate (R10951, EC 2.7.1.150). Catalysed by 1-phosphatidylinositol-3-phosphate 5-kinase: PIKFYVE.

Other genes on the map
CALML4 (128971979): calmodulin [K02183]
CALM2 (128977364): calmodulin [K02183]
128981011: calmodulin [K02183]
CALM1 (128981400): calmodulin [K02183]
PRKCA (128976680): classical protein kinase C alpha type [K02677; EC 2.7.11.13]
ITPR1 (128971856): inositol 1,4,5-triphosphate receptor type 1 [K04958]
ITPR2 (128971178): inositol 1,4,5-triphosphate receptor type 2 [K04959]
BPNT2 (128977244): Golgi-resident PAP phosphatase [K15759; EC 3.1.3.7]
PRKCB (128974659): classical protein kinase C beta type [K19662; EC 2.7.11.13]
